# Cell cycle organisation > cell cycle control > cyclin-dependent regulation > cyclin activities > cyclin (SDS)

Organism: Aquilegia oxysepala
Source: MapMan bin assignment (PLAZA 5.0)

Genes assigned to this bin (1):
- Aqoxy3G04061

Identifier: 13.1.1.1.11
Parent bin: Cell cycle organisation > cell cycle control > cyclin-dependent regulation > cyclin activities
